Virion - Flavivirus and Alphavirus - Eptesicus fuscus (big brown bat)
KEGG pathway efus03264
Organism: Eptesicus fuscus (big brown bat) (Eukaryotes > Animals > Mammals > Chiroptera)
Genes are placed on KEGG's reference pathway by orthology. The organism may not use every step.
Class: Genetic Information Processing > Information processing in viruses

[Genes]
  TYRO3 (103287339): tyrosine-protein kinase receptor TYRO3 isoform X1 [K05116; EC 2.7.10.1]
  CD209 (103295024): CD209 antigen isoform X2 [K06563]
  103283385: prohibitin 1 [K17080]
  PHB1 (103297078): prohibitin 1 [K17080]
  103290768: LOW QUALITY PROTEIN: hepatitis A virus cellular receptor 1-like [K20413]
  103291636: hepatitis A virus cellular receptor 1 [K20413]
  114233763: hepatitis A virus cellular receptor 1 homolog [K20413]
  114235362: hepatitis A virus cellular receptor 1 homolog [K20413]
  MXRA8 (103295267): matrix remodeling-associated protein 8 isoform X1 [K24402]
